Polypeptide chain elongation in Celeribacter persicus

Class: Protein biosynthesis. Proteins placed by automatic annotation (unreviewed entries).

Other members. Genes: efp (C8N42_106231, A0A2T5HMC1)
